DNA replication in Cohnella fermenti

Class: Genetic information processing. Proteins placed by automatic annotation (unreviewed entries).

Member: ribonucleoside-diphosphate reductase (EC 1.17.4.1). Genes: nrdF (E6C55_11815, A0A4S4C1P8), nrdE (E6C55_11820, A0A4V3WFA1)
  a 2'-deoxyribonucleoside 5'-diphosphate + [thioredoxin]-disulfide + H2O = a ribonucleoside 5'-diphosphate + [thioredoxin]-dithiol [RHEA:23252]
